Lipoate biosynthesis in Koleobacter methoxysyntrophicus NRmbB1

Genome GCF_017301615.1 (Clostridia); 3 of 3 orthologous groups present.

- LipA, Lipoate synthase (COG0320; EC 2.8.1.8): H0A61_RS09900 (WP_206706949.1, 288 aa)
- LipB, Lipoate-protein ligase B (COG0321; EC 2.3.1.181): H0A61_RS06835 (WP_206709201.1, 217 aa)
- LplA, Lipoate-protein ligase A (COG0095; EC 6.3.1.20): H0A61_RS04165 (WP_206708718.1, 330 aa)
